L-proline biosynthesis in Branchiostoma lanceolatum

Class: Amino-acid biosynthesis. Proteins placed by automatic annotation (unreviewed entries).

Sub-pathway: L-glutamate 5-semialdehyde from L-glutamate
Step 2 of 2: glutamate-5-semialdehyde dehydrogenase (EC 1.2.1.41); glutamate 5-kinase (EC 2.7.2.11). Genes: ALDH18A1 (BLAG_LOCUS15785, A0A8J9ZPL5)
  L-glutamate 5-semialdehyde + phosphate + NADP(+) = L-glutamyl 5-phosphate + NADPH + H(+) [RHEA:19541]
  L-glutamate + ATP = L-glutamyl 5-phosphate + ADP [RHEA:14877]

Sub-pathway: L-glutamate 5-semialdehyde from L-ornithine
Step 1 of 1: ornithine aminotransferase (EC 2.6.1.13). Genes: OAT (BLAG_LOCUS15820, A0A8J9ZQC0)
  a 2-oxocarboxylate + L-ornithine = L-glutamate 5-semialdehyde + an L-alpha-amino acid [RHEA:13877]
  L-ornithine + 2-oxoglutarate = L-glutamate 5-semialdehyde + L-glutamate [RHEA:25160]

Sub-pathway: L-proline from L-glutamate 5-semialdehyde
Step 1 of 1: pyrroline-5-carboxylate reductase (EC 1.5.1.2). Genes: PYCR1 (BLAG_LOCUS9365, A0A8J9Z4X2), PYCR2 (BLAG_LOCUS10587, A0A8K0EFZ5)
  L-proline + NAD(+) = (S)-1-pyrroline-5-carboxylate + NADH + 2 H(+) [RHEA:14105]
  L-proline + NADP(+) = (S)-1-pyrroline-5-carboxylate + NADPH + 2 H(+) [RHEA:14109]
Step 1 of 1: pyrroline-5-carboxylate reductase (EC 1.5.1.2). Genes: PYCR1 (BLAG_LOCUS9365, A0A8J9Z4Y8), PYCR2 (BLAG_LOCUS10587, A0A8K0EE28)
  L-proline + NADP(+) = (S)-1-pyrroline-5-carboxylate + NADPH + 2 H(+) [RHEA:14109]
  L-proline + NAD(+) = (S)-1-pyrroline-5-carboxylate + NADH + 2 H(+) [RHEA:14105]
